EMBL GEMs Gillisia marina CBA3202: Amino Acid Metabolism
Organism: Gillisia marina CBA3202
4 reactions and 3 genes.
The model file names no subsystems; reactions are grouped by the subsystem or pathway that their identifiers have in BiGG, VMH, KEGG or MetaCyc, so a group may be only a fragment of its pathway.

1. L-alanine dehydrogenase, EC 1.4.1.1
   L-Alanine + H2O + NAD+ → H+ + NADH + Ammonium + Pyruvate  (cytosol)
   Genes: WP_010229419.1

2. Phenylacetate-CoA ligase (indoleacetate)
   ATP + CoA + Indole 3 acetate → AMP + Diphosphate + S-2-(indol-3-yl)acetyl-CoA  (cytosol)

3. PUTA3, EC 1.2.1.88
   L-Glutamate 5-semialdehyde + H2O + NAD+ → L-Glutamate + 2 H+ + NADH  (cytosol)
   Genes: WP_010227675.1

4. Ornithine transacetylase, EC 2.3.1.35
   N2-Acetyl-L-ornithine + L-Glutamate ⇌ N-Acetyl-L-glutamate + Ornithine  (cytosol)
   Genes: WP_029331688.1

Genes: WP_010229419.1, WP_029331688.1, WP_010227675.1